# Quorum sensing - Ornithinimicrobium faecis
KEGG pathway ofa02024
Organism: Ornithinimicrobium faecis (Prokaryotes > Bacteria > Actinomycetota > Ornithinimicrobium)
Genes are placed on KEGG's reference pathway by orthology. The organism may not use every step.
Class: Cellular Processes > Cellular community - prokaryotes

Quorum sensing (QS) is a regulatory system that allows bacteria to share information about cell density and adjust gene expression accordingly. All QS bacteria produce and release chemical signal molecules called autoinducers (AIs) that increase in concentration as a function of cell density. The most commonly studied AIs belong to one of the following three categories: acylated homoserine lactones, also referred to as AI-1, used by Gram-negative bacteria; peptide signals, used by Gram-positive bacteria; and AI-2, used by both Gram-negative and Gram-positive bacteria. QS can be divided into at least 4 steps: production of AIs by the bacterial cell; release of AIs, either actively or passively, into the surrounding environment; recognition of AIs by specific receptors; and leading to changes in gene regulation once they exceed a threshold concentration. The processes controlled by QS include virulence, competence, conjugation, antibiotic production, motility, sporulation, and biofilm formation.

[Genes]
NF556_08530: 3-deoxy-7-phosphoheptulonate synthase class II [K01626; EC 2.5.1.54]
NF556_10955: 3-deoxy-7-phosphoheptulonate synthase [K01626; EC 2.5.1.54]
NF556_03245: long-chain fatty acid--CoA ligase [K01897; EC 6.2.1.3]
NF556_05860: AMP-binding protein [K01897; EC 6.2.1.3]
NF556_08485: AMP-dependent synthetase/ligase [K01897; EC 6.2.1.3]
NF556_12980: long-chain fatty acid--CoA ligase [K01897; EC 6.2.1.3]
NF556_02485: ABC transporter ATP-binding protein [K01995]
NF556_05855: ABC transporter ATP-binding protein [K01995]
NF556_09225: ABC transporter ATP-binding protein [K01995]
NF556_11665: ABC transporter ATP-binding protein [K01995]
NF556_13100: branched-chain amino acid ABC transporter ATP-binding protein/permease [K01995]
NF556_15295: ABC transporter ATP-binding protein [K01995]
NF556_19095: ABC transporter ATP-binding protein [K01995]
NF556_02480: ABC transporter ATP-binding protein [K01996]
NF556_05880: ABC transporter ATP-binding protein [K01996]
NF556_09230: ABC transporter ATP-binding protein [K01996]
NF556_11670: ABC transporter ATP-binding protein [K01996]
NF556_13095: ABC transporter ATP-binding protein [K01996]
NF556_15290: ABC transporter ATP-binding protein [K01996]
NF556_19100: ABC transporter ATP-binding protein [K01996]
NF556_02495: branched-chain amino acid ABC transporter permease [K01997]
NF556_05865: branched-chain amino acid ABC transporter permease [K01997]
NF556_09235: branched-chain amino acid ABC transporter permease [K01997]
NF556_11655: branched-chain amino acid ABC transporter permease [K01997]
NF556_13105: branched-chain amino acid ABC transporter permease [K01997]
NF556_15305: branched-chain amino acid ABC transporter permease [K01997]
NF556_19110: branched-chain amino acid ABC transporter permease [K01997]
NF556_02490: branched-chain amino acid ABC transporter permease [K01998]
NF556_05870: branched-chain amino acid ABC transporter permease [K01998]
NF556_09240: branched-chain amino acid ABC transporter permease [K01998]
NF556_11660: branched-chain amino acid ABC transporter permease [K01998]
NF556_15300: branched-chain amino acid ABC transporter permease [K01998]
NF556_19115: branched-chain amino acid ABC transporter permease [K01998]
NF556_02500: amino acid ABC transporter substrate-binding protein [K01999]
NF556_05875: ABC transporter substrate-binding protein [K01999]
NF556_09220: substrate-binding domain-containing protein [K01999]
NF556_11675: ABC transporter substrate-binding protein [K01999]
NF556_13110: ABC transporter substrate-binding protein [K01999]
NF556_15310: ABC transporter substrate-binding protein [K01999]
NF556_19105: ABC transporter substrate-binding protein [K01999]
NF556_01565: ABC transporter ATP-binding protein [K02031]
NF556_02200: ABC transporter ATP-binding protein [K02031]
NF556_04960: ABC transporter ATP-binding protein [K02031]
NF556_06440: ABC transporter ATP-binding protein [K02031]
NF556_08060: ABC transporter ATP-binding protein [K02031]
NF556_08690: ABC transporter ATP-binding protein [K02031]
NF556_11780: ABC transporter ATP-binding protein [K02031]
NF556_02205: ATP-binding cassette domain-containing protein [K02032]
NF556_04955: ABC transporter ATP-binding protein [K02032]
NF556_08180: ATP-binding cassette domain-containing protein [K02032]
NF556_01555: ABC transporter permease [K02033]
NF556_02210: ABC transporter permease [K02033]
NF556_04970: ABC transporter permease [K02033]
NF556_06430: ABC transporter permease [K02033]
NF556_08070: ABC transporter permease [K02033]
NF556_08195: ABC transporter permease [K02033]
NF556_08680: ABC transporter permease [K02033]
NF556_11790: ABC transporter permease [K02033]
NF556_01560: ABC transporter permease [K02034]
NF556_02215: ABC transporter permease [K02034]
NF556_04965: ABC transporter permease [K02034]
NF556_06435: ABC transporter permease [K02034]
NF556_08065: ABC transporter permease [K02034]
NF556_08190: ABC transporter permease [K02034]
NF556_08685: ABC transporter permease [K02034]
NF556_01550: ABC transporter substrate-binding protein [K02035]
NF556_02220: ABC transporter substrate-binding protein [K02035]
NF556_04975: ABC transporter substrate-binding protein [K02035]
NF556_06425: ABC transporter substrate-binding protein [K02035]
NF556_08075: ABC transporter substrate-binding protein [K02035]
NF556_08200: ABC transporter substrate-binding protein [K02035]
NF556_08675: ABC transporter substrate-binding protein [K02035]
NF556_15520: ABC transporter ATP-binding protein [K02052]
NF556_15525: ABC transporter permease [K02053]
NF556_15530: ABC transporter permease [K02054]
NF556_15535: polyamine ABC transporter substrate-binding protein [K02055]
secA (NF556_13885): (GenBank) preprotein translocase subunit SecA [K03070; EC 7.4.2.8]
secE (NF556_04355): preprotein translocase subunit SecE [K03073]
secG (NF556_11495): preprotein translocase subunit SecG [K03075]
secY (NF556_04545): preprotein translocase subunit SecY [K03076]
ffh (NF556_13355): (GenBank) signal recognition particle protein [K03106; EC 3.6.5.4]
ftsY (NF556_13365): fused signal recognition particle receptor [K03110]
yajC (NF556_10350): preprotein translocase subunit YajC [K03210]
NF556_03520: YidC/Oxa1 family membrane protein insertase [K03217]
lsrF (NF556_16280): (GenBank) 3-hydroxy-5-phosphonooxypentane-2,4-dione thiolase [K08321; EC 2.3.1.245]
NF556_14320: DMT family transporter [K09936]
NF556_16950: DMT family transporter [K09936]
lsrB (NF556_16300): (GenBank) autoinducer 2 ABC transporter substrate-binding protein LsrB [K10555]
NF556_16310: hypothetical protein [K10556]
NF556_16305: autoinducer 2 import system permease LsrD [K10557]
NF556_16315: sugar ABC transporter ATP-binding protein [K10558]
NF556_15845: ABC transporter ATP-binding protein [K10823]
lsrK (NF556_16290): (GenBank) autoinducer-2 kinase [K11216; EC 2.7.1.189]
NF556_02750: chorismate-binding protein [K13063; EC 2.6.1.86]
NF556_15860: ABC transporter substrate-binding protein [K15580]
NF556_15855: ABC transporter permease [K15581]
NF556_15850: ABC transporter permease [K15582]
NF556_08185: ABC transporter ATP-binding protein [K15583]
